L-tryptophan degradation VI (via tryptamine)

Organism: Chromochloris zofingiensis
Source: CzofingiensisCyc enzyme list, placed on PMN pathways by enzyme name (computationally predicted pathway/genome database)

Identifier: PWY-3181
Pathway class: Alkaloid Biosynthesis; Nitrogen-Containing Secondary Compound Biosynthesis; L-tryptophan Degradation
Linked pathways: tryptamine -> tryptamine + secologanin <=> 3-α(S)-strictosidine + H2O
Evidence in the reference record: experimental
References: PMID 4036551

Summary (from the reference record of this pathway):
Tryptamine is an important molecule in eukaryotes. In mammals, tryptamine is an endogenous neuroactive metabolite of tryptophan, with behavioral, physiological and pharmacological effects [PMID 8098507]. In plants, tryptamine is a merging point of primary and secondary metabolism. Tryptamine, which is derived from tryptophan by the action of tryptophan decarboxylase, provides the indole unit of monoterpenoid-indole and derived alkaloids, many of which are psychoactive [PMID 8868227, 9490777]. Tryptophan decarboxylase has been cloned from Catharanthus roseus, and overexpressed in Nicotiana tabacum; it resulted in high tryptamine levels, and resistance to whitefly [PMID 12228625]. The pathway is widely spread in plants and fungi [PMID 8868227], but little information is available about tryptamine in bacterial metabolism. Mitoma and Udenfriend [PMID 14423022] have demonstrated that strains of Streptococcus faecalis possess tryptophan decarboxylase activity, transforming tryptophan to tryptamine. However, since their enzyme preparation also had tyrosine and phenylalanine decarboxylase activity, and taking into account the very high Km that enzyme had for tryptophan (13 mM), they were not sure whether tryptophan decarboxylation in that organism was a result of a distinct enzyme or an activity of aromatic L-amino acid decarboxylase (EC 4.1.1.28). Perley and Stowe [PMID 4960870] demonstrated production of tryptamine from tryptophan by Bacillus cereus strain KVT. The enzyme required pyridoxal phosphate as a cofactor, and had an optimum pH of 8.0. Buki et al [PMID 4036551] isolated and partially purified a tryptophan decarboxylase from another Bacillus strain. Nakazawa et al detected an aromatic L-amino acid decarboxylase in several bacterial species, which was highly active against tryptophan, forming tryptamine [PMID 4441405]. The highest activity was detected in several Micrococcus species. The carboxylase was produced constitutively, but was repressed by high concentrations of tryptamine. It has been suggested that the soil bacterium Azospirillum brasilense, which lives in association with the roots of grasses and cereals, possesses a pathway for the production of IAA from tryptophan via tryptamine [PMID 11129057]. The organism was able to convert tryptamine, which was added to the growth medium, to IAA, but no enzyme has been identified.

Reactions in order:
1. L-tryptophan + H+ => tryptamine + CO2 (EC 4.1.1.28, 4.1.1.105; AROMATIC-L-AMINO-ACID-DECARBOXYLASE-RXN)
   no enzyme is linked to this step in the database
2. tryptamine + H2O + dioxygen => ammonium + (indol-3-yl)acetaldehyde + hydrogen peroxide (EC 1.4.3.4; RXN-1401)
   no enzyme is linked to this step in the database
3. (indol-3-yl)acetaldehyde + dioxygen + H2O => H+ + (indol-3-yl)acetate + hydrogen peroxide (EC 1.2.3.7; INDOLE-3-ACETALDEHYDE-OXIDASE-RXN)
   enzyme: (indol-3-yl)acetaldehyde:oxygen oxidoreductase, encoded by Cz07g06110, Cz06g00020

Genes (2): Cz07g06110, Cz06g00020
